Organism: Methanothrix soehngenii GP6. Proteins placed by automatic annotation (unreviewed entries).

Member: tRNA-guanine(15) transglycosylase (EC 2.4.2.48). Genes: tgtA (MCON_0339, F4BVU8)
  guanosine(15) in tRNA + 7-cyano-7-carbaguanine = 7-cyano-7-carbaguanosine(15) in tRNA + guanine [RHEA:43164]
Other members. Genes: MCON_0338 (F4BVU7)

Pathway: archaeosine-tRNA biosynthesis (trna modification) in Methanothrix soehngenii GP6.
